Pyridoxal 5'-phosphate salvage in Roseivirga misakiensis

Class: Cofactor metabolism. Proteins placed by automatic annotation (unreviewed entries).

Sub-pathway: pyridoxal 5'-phosphate from pyridoxine 5'-phosphate
Step 1 of 1: pyridoxal 5'-phosphate synthase (EC 1.4.3.5). Genes: pdxH (BFP71_13465, A0A1E5SZE2)
  pyridoxine 5'-phosphate + O2 = pyridoxal 5'-phosphate + H2O2 [RHEA:15149]
  pyridoxamine 5'-phosphate + O2 + H2O = pyridoxal 5'-phosphate + H2O2 + NH4(+) [RHEA:15817]
